One subsystem of Gut microbiome atlas model msp_2011, a genome-scale metabolic model of unclassified Bacteroidales (metagenomic species pangenome msp_2011): 10 reactions.
The model file names no subsystems; reactions are grouped by the subsystem or pathway that their identifiers have in BiGG, VMH, KEGG or MetaCyc, so a group may be only a fragment of its pathway.

reaction | equation | compartment | EC | gene rule | PMID
N6-Acetyl-LL-2,6-diaminoheptanedioate amidohydrolase | H2O + N-acetyl-LL-2,6-diaminopimelate → Acetate + LL-2,6-Diaminopimelate | cytosol | 3.5.1.47 | - | -
LL-2,6-Diaminoheptanedioate 2-epimerase | LL-2,6-Diaminopimelate ⇌ meso-2,6-Diaminopimelate | cytosol | 5.1.1.7 | - | -
meso-2,6-Diaminoheptanedioate carboxy-lyase | H+ + meso-2,6-Diaminopimelate → CO2 + L-Lysine | cytosol | 4.1.1.20 | - | -
UDP-N-acetylmuramoyl-L-alanyl-D-glutamate:meso-2,6- | ATP + meso-2,6-Diaminopimelate + UDP-N-acetylmuramoyl-L-alanyl-D-glutamate → ADP + Phosphate + H+ + UDP-N-acetylmuramoyl-L-alanyl-D-gamma-glutamyl-meso-2-6-diaminopimelate | cytosol | 6.3.2.13 | - | -
UDP-N-acetylmuramoyl-L-alanyl-D-glutamyl-meso-2,6- | ATP + Ala-Ala + UDP-N-acetylmuramoyl-L-alanyl-D-gamma-glutamyl-meso-2-6-diaminopimelate → ADP + Phosphate + H+ + UDP-N-acetylmuramoyl-L-alanyl-D-glutamyl-6-carboxy-L-lysyl-D-alanyl- D-alanine | cytosol | 6.3.2.10, 6.3.2.15 | - | -
LL-2,6-diaminoheptanedioate:2-oxoglutarate aminotransferase | 2-Oxoglutarate + LL-2,6-Diaminopimelate → H2O + L-Glutamate + H+ + tetrahydrodipicolinate | cytosol | 2.6.1.83 | - | -
Acetyl-L,L-diaminopimelate aminotransferase | 2-Oxoglutarate + N-acetyl-LL-2,6-diaminopimelate ⇌ L-Glutamate + L-2-Acetamido-6-oxopimelate | cytosol | 2.6.1.- | - | -
Acetyl-CoA:L-2,3,4,5-tetrahydrodipicolinate N2-acetyltransferase | H2O + Acetyl-CoA + tetrahydrodipicolinate ⇌ CoA + L-2-Acetamido-6-oxopimelate | cytosol | 2.3.1.89 | - | -
2,3,4,5-Tetrahydrodipicolinate:NAD+ oxidoreductase | NAD + tetrahydrodipicolinate ⇌ NADH + H+ + Dihydrodipicolinate | cytosol | 1.3.1.26 | - | -
2,3,4,5-Tetrahydrodipicolinate:NADP+ oxidoreductase | NADP + tetrahydrodipicolinate ⇌ NADPH + H+ + Dihydrodipicolinate | cytosol | 1.3.1.26 | - | -

Subsystem: Lysine biosynthesis